Glycogen biosynthesis in Micromonospora viridifaciens

Class: Glycan biosynthesis. Proteins placed by automatic annotation (unreviewed entries).

Member: glucose-1-phosphate adenylyltransferase (EC 2.7.7.27). Genes: glgC (GA0074695_5131, A0A1C4Z5P0)
  alpha-D-glucose 1-phosphate + ATP + H(+) = ADP-alpha-D-glucose + diphosphate [RHEA:12120]
Other members. Genes: glgB (GA0074695_5137, A0A1C4Z5Z8)
